Folate biosynthesis in Clostridium ultunense Esp

Genome GCF_900120235.1 (Tissierellia); 3 of 9 orthologous groups present.

- NIF3, GTP cyclohydrolase II (COG0327; EC 3.5.4.16): CUESP1_RS09510 (WP_005587653.1, 366 aa)
- PhoA, Alkaline phosphatase (COG1785; EC 3.1.3.1): CUESP1_RS13960 (WP_005587338.1, 453 aa)
- FolC, Folylpolyglutamate synthase/Dihydrofolate synthase (COG0285; EC 6.3.2.12;EC 6.3.2.17): CUESP1_RS15175 (WP_005588955.1, 431 aa)
Not found in this genome: FolE (COG0302), FolE2 (COG1469), FolB (COG1539), FolK (COG0801), FolP (COG0294), FolA (COG0262)
